cutin biosynthesis

Organism: Oryza rufipogon
Source: OrufipogonCyc enzyme list, placed on PMN pathways by enzyme name (computationally predicted pathway/genome database)

Reactions in order:
1. oleoyl-CoA + H2O => H+ + oleate + coenzyme A (EC 3.1.2.2; RXN-9666)
   no enzyme is linked to this step in the database
2. oleate + dioxygen + a reduced [NADPH-hemoprotein reductase] => 18-hydroxyoleate + an oxidized [NADPH-hemoprotein reductase] + H2O (EC 1.14.14.80; RXN-16400)
   enzyme: oleate 18-hydroxylase, encoded by ORUFI03G04890
3. 18-hydroxyoleate + NADP+ => 18-oxo-oleate + NADPH + H+ (EC 1.1.1; RXN-16416)
   enzyme: 18-hydroxyoleate dehydrogenase, encoded by ORUFI10G17360, ORUFI02G29310, ORUFI04G23960, ORUFI03G01220, ORUFI08G15730, ORUFI09G07970
4. 18-oxo-oleate + NADP+ + H2O => α,ω-9Z-octadecenedioate + NADPH + 2 H+ (EC 1.2.1; RXN-16417)
   no enzyme is linked to this step in the database
5. a hydroperoxy-fatty-acyl-[lipid] + oleate => 9,10-epoxystearate + a hydroxy-fatty-acyl-[lipid] (EC 1.11.2.3; RXN-9804)
   no enzyme is linked to this step in the database
   follows step 1
6. 9,10-epoxystearate + dioxygen + a reduced [NADPH-hemoprotein reductase] => 9,10-epoxy-18-hydroxystearate + H2O + an oxidized [NADPH-hemoprotein reductase] (EC 1.14.14.80; RXN-9805)
   no enzyme is linked to this step in the database
7. a hydroperoxy-fatty-acyl-[lipid] + 18-hydroxyoleate => 9,10-epoxy-18-hydroxystearate + a hydroxy-fatty-acyl-[lipid] (EC 1.11.2.3; RXN-1064)
   no enzyme is linked to this step in the database
   follows step 2
8. 9,10-epoxy-18-hydroxystearate + H2O => 9,10,18-trihydroxystearate (EC 3.3.2; RXN-1065)
   no enzyme is linked to this step in the database
   follows step 6
9. 9,10-epoxystearate + H2O => (9R,10S)-dihydroxystearate (EC 3.3.2; RXN-9806)
   no enzyme is linked to this step in the database
   follows step 5
10. (9R,10S)-dihydroxystearate + dioxygen + a reduced [NADPH-hemoprotein reductase] => 9,10,18-trihydroxystearate + H2O + an oxidized [NADPH-hemoprotein reductase] (EC 1.14.14.80; RXN-9807)
   no enzyme is linked to this step in the database
11. palmitoyl-CoA + H2O => H+ + palmitate + coenzyme A (EC 3.1.2.2; PALMITOYL-COA-HYDROLASE-RXN)
   enzyme: palmitoyl-CoA thioesterase, encoded by ORUFI09G17850, ORUFI04G22950, ORUFI01G43040
12. palmitate + dioxygen + a reduced [NADPH-hemoprotein reductase] => 16-hydroxypalmitate + an oxidized [NADPH-hemoprotein reductase] + H2O (EC 1.14.14.80; RXN-16398)
   no enzyme is linked to this step in the database
13. 16-hydroxypalmitate + NADP+ => H+ + 16-oxo-palmitate + NADPH (EC 1.1.1; RXN-9802)
   enzyme: 16-hydroxypalmitate dehydrogenase, encoded by ORUFI10G17360, ORUFI02G29310, ORUFI04G23960, ORUFI03G01220, ORUFI08G15730, ORUFI09G07970
14. 16-oxo-palmitate + NADP+ + H2O => 2 H+ + hexadecanedioate + NADPH (EC 1.2.1; RXN-9803)
   no enzyme is linked to this step in the database
15. 16-hydroxypalmitate + coenzyme A + ATP => 16-hydroxypalmitoyl-CoA + diphosphate + AMP (EC 6.2.1.3; RXN-16389)
   no enzyme is linked to this step in the database
   follows step 12
16. 16-hydroxypalmitoyl-CoA + NADPH + dioxygen + H+ => 10,16-dihydroxypalmitoyl-CoA + NADP+ + H2O (EC 1.14.13; RXN-1062)
   no enzyme is linked to this step in the database

Genes (10): ORUFI03G04890, ORUFI10G17360, ORUFI02G29310, ORUFI04G23960, ORUFI03G01220, ORUFI08G15730, ORUFI09G07970, ORUFI09G17850, ORUFI04G22950, ORUFI01G43040

Identifier: PWY-321
Synonyms: cutin monomer biosynthesis
Pathway class: Epidermal Structures; Fatty Acid and Lipid Biosynthesis
Evidence in the reference record: experimental
References: PMID 18440267, 11493698, 17868380, 16404574

Summary (from the reference record of this pathway):
Above-ground epidermal surfaces of vascular plants are covered by a lipophilic layer known as the cuticle. The cuticle functions as a barrier to control the movement of gas, water and solute, as well as plant pathogens. Plant cuticles are composed of cutin and cuticular wax. Cutin is a polymer comprised of cutin monomers that are attached to each other by an ester linkage. Cutin monomers include C16 and C18 fatty acids and their derivatives, and glycerol. Among the fatty acid derivatives, ω-hydroxy-, polyhydroxy-, and epoxy-fatty acids are typical cutin monomers. α,ω-dicarboxylic acids are signatures of suberin (see suberin monomers biosynthesis), and are generally found in trace level in cutin. However, they count for more than 50% of cutin monomers in Arabidopsis. Among the enzymes characterized for the pathway, the Arabidopsis CYP86A8 and CYP94C1 both catalyze ω:-hydroxylation of fatty acids. However they displayed distinct substrate specificities. While, CYP86A8 was capable hydroxylate palmitate and stearate, but not expoxy fatty acids[PMID 11493698], CYP94C1 more effectively metabolized the latter[PMID 17868380]. A CYP P450 activity detected in soybean also had preference towards fatty acid epoxides.
